# Streptococcus suis ID32098

Carbohydrate-active enzymes of this genome, by CAZy family (locus or protein name [GenBank protein]).
Taxonomy ID: 1307
Lineage: cellular organisms; Bacteria; Bacillati; Bacillota; Bacilli; Lactobacillales; Streptococcaceae; Streptococcus
Glycoside Hydrolases (GH) in 38 proteins; GlycosylTransferases (GT) in 37 proteins; Carbohydrate Esterases (CE) in 2 proteins; Carbohydrate-Binding Modules (CBM) in 11 proteins

GH1 (7): JSY00_08495 [UAJ07281.1]; JSY00_08440 [UAJ07270.1]; JSY00_08500 [UAJ07282.1]; JSY00_00985 [UAJ07761.1]; JSY00_08455 (AscB) [UAJ07273.1]; JSY00_01410 (LacG) [UAJ07842.1]; JSY00_04480 (LacG) [UAJ08404.1]
GH2 (1): JSY00_06520 (UidA) [UAJ06895.1]
GH3 (5): JSY00_10025 [UAJ07567.1]; JSY00_06485 [UAJ06888.1]; JSY00_10035 [UAJ07569.1]; JSY00_06480 [UAJ06887.1]; JSY00_07670 [UAJ07117.1]
GH13 (3): JSY00_06980 (GtfA) [UAJ06986.1]; JSY00_01115 (TreC) [UAJ07786.1]; JSY00_06975 [UAJ06985.1]
GH13+CBM20 (1): JSY00_07570 [UAJ07099.1]
GH20 (1): JSY00_08995 [UAJ07376.1]
GH23 (1): JSY00_04985 [UAJ08502.1]
GH25 (1): JSY00_07505 [UAJ07086.1]
GH32 (2): JSY00_08355 [UAJ07253.1]; JSY00_03085 [UAJ08142.1]
GH35 (1): JSY00_02385 [UAJ08007.1]
GH36 (2): JSY00_07000 [UAJ06990.1]; JSY00_00935 [UAJ07752.1]
GH38 (1): JSY00_09005 [UAJ07378.1]
GH73 (1): JSY00_06275 (fragment) [UAJ08611.1]
GH77 (2): JSY00_09960 (MalQ) [UAJ07554.1]; JSY00_01975 (MalQ) [UAJ07943.1]
GH85+CBM32 (1): JSY00_09020 [UAJ07381.1]
GH92 (1): JSY00_09015 [UAJ07380.1]
GH125 (1): JSY00_09010 [UAJ07379.1]
GT2 (12): JSY00_06210 [UAJ06838.1]; JSY00_10020 [UAJ07566.1]; JSY00_06260 [UAJ06847.1]; JSY00_08835 [UAJ07346.1]; JSY00_08760 [UAJ07333.1]; JSY00_06225 [UAJ06841.1]; JSY00_08850 [UAJ07349.1]; JSY00_03290 [UAJ08182.1]; JSY00_03255 [UAJ08175.1]; JSY00_03275 [UAJ08179.1]; JSY00_01730 (fragment) [UAJ08584.1]; JSY00_04730 [UAJ08452.1]
GT4 (6): JSY00_06215 [UAJ06839.1]; JSY00_07190 [UAJ07027.1]; JSY00_08795 (GtfA) [UAJ07340.1]; JSY00_06265 [UAJ06848.1]; JSY00_07185 [UAJ07026.1]; JSY00_06220 [UAJ06840.1]
GT5 (1): JSY00_04685 (GlgA) [UAJ08444.1]
GT8 (4): JSY00_08860 [UAJ07351.1]; JSY00_08790 (GtfB) [UAJ07339.1]; JSY00_06230 [UAJ06842.1]; JSY00_09560 [UAJ07481.1]
GT8+GT2 (1): JSY00_09655 [UAJ07499.1]
GT28 (1): JSY00_02500 [UAJ08028.1]
GT35 (2): JSY00_01980 (GlgP) [UAJ07944.1]; JSY00_03860 (GlgP) [UAJ08288.1]
GT51 (3): JSY00_00685 (Pbp1B) [UAJ07707.1]; JSY00_09345 (Pbp2A) [UAJ07442.1]; JSY00_02050 (Pbp1A) [UAJ07957.1]
GT101+GT2 (1): JSY00_08840 [UAJ07347.1]
GT113 (1): JSY00_08845 [UAJ07348.1]
GT119 (2): JSY00_07490 [UAJ07083.1]; JSY00_03565 [UAJ08231.1]
GTnc (1): JSY00_06200 [UAJ06836.1]
CE4 (1): JSY00_02695 [UAJ08066.1]
CE9 (1): JSY00_06120 (NagA) [UAJ06821.1]
CBM32+GH16+GH20 (1): JSY00_03395 [UAJ08201.1]
CBM34+GH13 (1): JSY00_07590 [UAJ07103.1]
CBM41+CBM41+GH13+CBM41+CBM41+CBM48+GH13 (1): JSY00_09725 [UAJ07511.1]
CBM48+GH13 (1): JSY00_04680 (GlgB) [UAJ08443.1]
CBM50 (2): JSY00_01110 [UAJ07785.1]; JSY00_10145 [UAJ07591.1]
CBM68+CBM48+GH13 (1): JSY00_09990 (PulA) [UAJ07560.1]